MapMan bin: Cellular respiration > pyruvate oxidation > mitochondrial pyruvate dehydrogenase complex > component E2
Species: Cucumis sativus L.
Database: MapMan bin assignment (PLAZA 5.0)
Identifier: 2.2.1.2
Parent bin: Cellular respiration > pyruvate oxidation > mitochondrial pyruvate dehydrogenase complex

Genes assigned to this bin (2):
- CsaV3_2G032870
- CsaV3_3G043710
